Glycerophospholipid metabolism in Mycobacterium noviomagense DSM 45145
Subsystem of EMBL GEMs Mycobacterium noviomagense DSM 45145, a genome-scale metabolic model of Mycobacterium noviomagense DSM 45145. It holds 59 reactions and 20 genes.
The model file names no subsystems; reactions are grouped by the subsystem or pathway that their identifiers have in BiGG, VMH, KEGG or MetaCyc, so a group may be only a fragment of its pathway.

1. 2-acyl-glycerophospho-ethanolamine acyltransferase (n-C12:0)
   2-Acyl-sn-glycero-3-phosphoethanolamine (n-C12:0) + ATP + Dodecanoate (n-C12:0) → AMP + Phosphatidylethanolamine (didodecanoyl, n-C12:0) + Diphosphate  (cytosol)

2. 2-acyl-glycerophospho-ethanolamine acyltransferase (n-C14:0)
   2-Acyl-sn-glycero-3-phosphoethanolamine (n-C14:0) + ATP + Tetradecanoate (n-C14:0) → AMP + Phosphatidylethanolamine (ditetradecanoyl, n-C14:0) + Diphosphate  (cytosol)

3. 2-acyl-glycerophospho-ethanolamine acyltransferase (n-C14:1)
   2-Acyl-sn-glycero-3-phosphoethanolamine (n-C14:1) + ATP + Tetradecenoate (n-C14:1) → AMP + Phosphatidylethanolamine (ditetradec-7-enoyl, n-C14:1) + Diphosphate  (cytosol)

4. 2-acyl-glycerophospho-glycerol acyltransferase (n-C12:0)
   2-Acyl-sn-glycero-3-phosphoglycerol (n-C12:0) + ATP + Dodecanoate (n-C12:0) → AMP + Phosphatidylglycerol (didodecanoyl, n-C12:0) + Diphosphate  (cytosol)

5. 2-acyl-glycerophospho-glycerol acyltransferase (n-C14:0)
   2-Acyl-sn-glycero-3-phosphoglycerol (n-C14:0) + ATP + Tetradecanoate (n-C14:0) → AMP + Phosphatidylglycerol (ditetradecanoyl, n-C14:0) + Diphosphate  (cytosol)

6. 2-acyl-glycerophospho-glycerol acyltransferase (n-C14:1)
   2-Acyl-sn-glycero-3-phosphoglycerol (n-C14:1) + ATP + Tetradecenoate (n-C14:1) → AMP + Phosphatidylglycerol (ditetradec-7-enoyl, n-C14:1) + Diphosphate  (cytosol)

7. Diacylglycerol kinase (n-C16:0), EC 2.7.1.107
   1,2-Diacyl-sn-glycerol (dihexadecanoyl, n-C16:0) + ATP → ADP + H+ + 1,2-dihexadecanoyl-sn-glycerol 3-phosphate  (cytosol)
   Genes: WP_083089835.1

8. CDP-diacylglycerol synthetase (n-C16:0), EC 2.7.7.41
   CTP + H+ + 1,2-dihexadecanoyl-sn-glycerol 3-phosphate → CDP-1,2-dihexadecanoylglycerol + Diphosphate  (cytosol)
   Genes: WP_083087926.1 or WP_083089666.1

9. CDPPT160
   CDP-1,2-dihexadecanoylglycerol + Myo-Inositol → CMP + H+ + Phosphatidyl 1D myo inositol  (cytosol)
   Genes: WP_083085635.1

10. Phosphatidylglycerol synthase (n-C16:0), EC 2.7.8.5
   CDP-1,2-dihexadecanoylglycerol + Glycerol 3-phosphate → CMP + H+ + Phosphatidylglycerophosphate (dihexadecanoyl, n-C16:0)  (cytosol)
   Genes: WP_083087322.1 or WP_083087735.1

11. Phosphatidylserine syntase (n-C16:0), EC 2.7.8.8
   CDP-1,2-dihexadecanoylglycerol + L-Serine → CMP + H+ + Phosphatidylserine (dihexadecanoyl, n-C16:0)  (cytosol)
   Genes: WP_083087818.1

12. Phosphatidylserine decarboxylase (n-C16:0), EC 4.1.1.65
   H+ + Phosphatidylserine (dihexadecanoyl, n-C16:0) → CO2 + Phosphatidylethanolamine (dihexadecanoyl, n-C16:0)  (cytosol)
   Genes: WP_083084177.1 or WP_083087789.1

13. Lysophospholipase L2 (2-acylglycerophosphoethanolamine, n-C16:0), EC 3.1.1.5
   2-Acyl-sn-glycero-3-phosphoethanolamine (n-C16:0) + H2O → Sn-Glycero-3-phosphoethanolamine + H+ + Hexadecanoate (n-C16:0)  (cytosol)
   Genes: WP_083089082.1

14. Glycerophosphodiester phosphodiesterase (Glycerophosphoethanolamine), EC 3.1.4.46
   Sn-Glycero-3-phosphoethanolamine + H2O → Ethanolamine + Glycerol 3-phosphate + H+  (cytosol)
   Genes: WP_083085618.1 or WP_083088206.1

15. Glycerol-3-phosphate acyltransferase (C16:0), EC 2.3.1.15
   Glycerol 3-phosphate + Palmitoyl-ACP (n-C16:0ACP) → 1-hexadecanoyl-sn-glycerol 3-phosphate + Acyl carrier protein  (cytosol)
   Genes: WP_083084261.1

16. 1-hexadecanoyl-sn-glycerol 3-phosphate O-acyltransferase (n-C16:0), EC 2.3.1.51
   1-hexadecanoyl-sn-glycerol 3-phosphate + Palmitoyl-ACP (n-C16:0ACP) → Acyl carrier protein + 1,2-dihexadecanoyl-sn-glycerol 3-phosphate  (cytosol)
   Genes: WP_083084259.1 or WP_083089300.1 or WP_083089832.1

17. Glycerol-3-phosphate acyltransferase (C16:1), EC 2.3.1.15
   Glycerol 3-phosphate + Cis-hexadec-9-enoyl-[acyl-carrier protein] (n-C16:1) → 1-hexadec-9-enoyl-sn-glycerol 3-phosphate + Acyl carrier protein  (cytosol)

18. 1-hexadec-7-enoyl-sn-glycerol 3-phosphate O-acyltransferase (n-C16:1), EC 2.3.1.51
   1-hexadec-9-enoyl-sn-glycerol 3-phosphate + Cis-hexadec-9-enoyl-[acyl-carrier protein] (n-C16:1) → Acyl carrier protein + 1,2-dihexadec-9-enoyl-sn-glycerol 3-phosphate  (cytosol)
   Genes: WP_083089832.1

19. CDP-diacylglycerol synthetase (n-C16:1), EC 2.7.7.41
   CTP + H+ + 1,2-dihexadec-9-enoyl-sn-glycerol 3-phosphate → CDP-1,2-dihexadec-9-enoylglycerol + Diphosphate  (cytosol)
   Genes: WP_083089666.1

20. Phosphatidylserine syntase (n-C16:1), EC 2.7.8.8
   CDP-1,2-dihexadec-9-enoylglycerol + L-Serine → CMP + H+ + Phosphatidylserine (dihexadec-9-enoyl, n-C16:1)  (cytosol)

21. Phosphatidylserine decarboxylase (n-C16:1), EC 4.1.1.65
   H+ + Phosphatidylserine (dihexadec-9-enoyl, n-C16:1) → CO2 + Phosphatidylethanolamine (dihexadec-9enoyl, n-C16:1)  (cytosol)
   Genes: WP_083084177.1

22. Glycerol-3-phosphate acyltransferase (C18:0), EC 2.3.1.15
   Glycerol 3-phosphate + Octadecanoyl-ACP (n-C18:0ACP) → 1-octadecanoyl-sn-glycerol 3-phosphate + Acyl carrier protein  (cytosol)

23. 1-octadecanoyl-sn-glycerol 3-phosphate O-acyltransferase (n-C18:0), EC 2.3.1.51
   1-octadecanoyl-sn-glycerol 3-phosphate + Octadecanoyl-ACP (n-C18:0ACP) → Acyl carrier protein + 1,2-dioctadecanoyl-sn-glycerol 3-phosphate  (cytosol)
   Genes: WP_083089832.1

24. CDP-diacylglycerol synthetase (n-C18:0), EC 2.7.7.41
   CTP + H+ + 1,2-dioctadecanoyl-sn-glycerol 3-phosphate → CDP-1,2-dioctadecanoylglycerol + Diphosphate  (cytosol)
   Genes: WP_083089666.1

25. Phosphatidylserine syntase (n-C18:0), EC 2.7.8.8
   CDP-1,2-dioctadecanoylglycerol + L-Serine → CMP + H+ + Phosphatidylserine (dioctadecanoyl, n-C18:0)  (cytosol)
   Genes: WP_083087818.1

26. Phosphatidylserine decarboxylase (n-C18:0), EC 4.1.1.65
   H+ + Phosphatidylserine (dioctadecanoyl, n-C18:0) → CO2 + Phosphatidylethanolamine (dioctadecanoyl, n-C18:0)  (cytosol)
   Genes: WP_083084177.1 or WP_083087789.1

27. Glycerol-3-phosphate acyltransferase (C18:1), EC 2.3.1.15
   Glycerol 3-phosphate + Cis-octadec-11-enoyl-[acyl-carrier protein] (n-C18:1) → 1-octadec-11-enoyl-sn-glycerol 3-phosphate + Acyl carrier protein  (cytosol)

28. 1-octadec-7-enoyl-sn-glycerol 3-phosphate O-acyltransferase (n-C18:1), EC 2.3.1.51
   1-octadec-11-enoyl-sn-glycerol 3-phosphate + Cis-octadec-11-enoyl-[acyl-carrier protein] (n-C18:1) → Acyl carrier protein + 1,2-dioctadec-11-enoyl-sn-glycerol 3-phosphate  (cytosol)
   Genes: WP_083089832.1

29. CDP-diacylglycerol synthetase (n-C18:1), EC 2.7.7.41
   CTP + H+ + 1,2-dioctadec-11-enoyl-sn-glycerol 3-phosphate → CDP-1,2-dioctadec-11-enoylglycerol + Diphosphate  (cytosol)
   Genes: WP_083089666.1

30. Phosphatidylserine syntase (n-C18:1), EC 2.7.8.8
   CDP-1,2-dioctadec-11-enoylglycerol + L-Serine → CMP + H+ + Phosphatidylserine (dioctadec-11-enoyl, n-C18:1)  (cytosol)

31. Phosphatidylserine decarboxylase (n-C18:1), EC 4.1.1.65
   H+ + Phosphatidylserine (dioctadec-11-enoyl, n-C18:1) → CO2 + Phosphatidylethanolamine (dioctadec-11-enoyl, n-C18:1)  (cytosol)
   Genes: WP_083084177.1

32. Glycerol-3-phosphate dehydrogenase (NAD), EC 1.1.1.94
   Glycerol 3-phosphate + Nicotinamide adenine dinucleotide ⇌ Dihydroxyacetone phosphate + H+ + Nicotinamide adenine dinucleotide - reduced  (cytosol)
   Genes: WP_083087093.1 or WP_083088115.1 or WP_083089022.1 or WP_083089907.1

33. 2-acyl-glycerophospho-glycerol acyltransferase (n-C16:0)
   2-Acyl-sn-glycero-3-phosphoglycerol (n-C16:0) + ATP + Hexadecanoate (n-C16:0) → AMP + Phosphatidylglycerol (dihexadecanoyl, n-C16:0) + Diphosphate  (cytosol)

34. Lysophospholipase L2 (2-acylglycerophosphoethanolamine, n-C16:1)
   2-Acyl-sn-glycero-3-phosphoethanolamine (n-C16:1) + H2O → Sn-Glycero-3-phosphoethanolamine + H+ + Hexadecenoate (n-C16:1)  (cytosol)

35. Lysophospholipase L2 (2-acylglycerophosphoethanolamine, n-C18:0), EC 3.1.1.5
   2-Acyl-sn-glycero-3-phosphoethanolamine (n-C18:0) + H2O → Sn-Glycero-3-phosphoethanolamine + H+ + Octadecanoate (n-C18:0)  (cytosol)
   Genes: WP_083089082.1

36. 2-acyl-glycerophospho-glycerol acyltransferase (n-C18:0)
   2-Acyl-sn-glycero-3-phosphoglycerol (n-C18:0) + ATP + Octadecanoate (n-C18:0) → AMP + Phosphatidylglycerol (dioctadecanoyl, n-C18:0) + Diphosphate  (cytosol)

37. Lysophospholipase L2 (2-acylglycerophosphoethanolamine, n-C18:1)
   2-Acyl-sn-glycero-3-phosphoethanolamine (n-C18:1) + H2O → Sn-Glycero-3-phosphoethanolamine + H+ + Octadecenoate (n-C18:1)  (cytosol)

38. 2-acyl-glycerophospho-ethanolamine acyltransferase (n-C18:1)
   2-Acyl-sn-glycero-3-phosphoethanolamine (n-C18:1) + ATP + Octadecenoate (n-C18:1) → AMP + Phosphatidylethanolamine (dioctadec-11-enoyl, n-C18:1) + Diphosphate  (cytosol)

39. Lysophospholipase L2 (2-acylglycerophosphoglycerol, n-C16:0)
   2-Acyl-sn-glycero-3-phosphoglycerol (n-C16:0) + H2O → Glycerophosphoglycerol + H+ + Hexadecanoate (n-C16:0)  (cytosol)

40. Glycerophosphodiester phosphodiesterase (Glycerophosphoglycerol), EC 3.1.4.46
   Glycerophosphoglycerol + H2O → Glycerol + Glycerol 3-phosphate + H+  (cytosol)
   Genes: WP_083085618.1

41. Phosphatidylglycerol phosphate phosphatase (periplasm, n-C16:0), EC 3.1.3.27
   H2O + Phosphatidylglycerophosphate (dihexadecanoyl, n-C16:0) → Phosphatidylglycerol (dihexadecanoyl, n-C16:0) + Phosphate  (periplasm)

42. Phospholipase A1 (phosphatidylglycerol, n-C16:0) (periplasm)
   H2O + Phosphatidylglycerol (dihexadecanoyl, n-C16:0) → 2-Acyl-sn-glycero-3-phosphoglycerol (n-C16:0) + H+ + Hexadecanoate (n-C16:0)  (periplasm)

43. Phospholipase A1 (phosphatidylethanolamine, n-C12:0) (periplasm)
   H2O + Phosphatidylethanolamine (didodecanoyl, n-C12:0) → 2-Acyl-sn-glycero-3-phosphoethanolamine (n-C12:0) + Dodecanoate (n-C12:0) + H+  (periplasm)

44. Phospholipase A1 (phosphatidylethanolamine, n-C14:0) (periplasm)
   H2O + Phosphatidylethanolamine (ditetradecanoyl, n-C14:0) → 2-Acyl-sn-glycero-3-phosphoethanolamine (n-C14:0) + H+ + Tetradecanoate (n-C14:0)  (periplasm)

45. Phospholipase A1 (phosphatidylethanolamine, n-C14:1) (periplasm)
   H2O + Phosphatidylethanolamine (ditetradec-7-enoyl, n-C14:1) → 2-Acyl-sn-glycero-3-phosphoethanolamine (n-C14:1) + H+ + Tetradecenoate (n-C14:1)  (periplasm)

46. Phospholipase A1 (phosphatidylethanolamine, n-C16:0) (periplasm), EC 3.1.1.32
   H2O + Phosphatidylethanolamine (dihexadecanoyl, n-C16:0) → 2-Acyl-sn-glycero-3-phosphoethanolamine (n-C16:0) + H+ + Hexadecanoate (n-C16:0)  (periplasm)

47. Phospholipase A1 (phosphatidylethanolamine, n-C16:1) (periplasm)
   H2O + Phosphatidylethanolamine (dihexadec-9enoyl, n-C16:1) → 2-Acyl-sn-glycero-3-phosphoethanolamine (n-C16:1) + H+ + Hexadecenoate (n-C16:1)  (periplasm)

48. Phospholipase A1 (phosphatidylethanolamine, n-C18:0) (periplasm), EC 3.1.1.32
   H2O + Phosphatidylethanolamine (dioctadecanoyl, n-C18:0) → 2-Acyl-sn-glycero-3-phosphoethanolamine (n-C18:0) + H+ + Octadecanoate (n-C18:0)  (periplasm)

49. Phospholipase A1 (phosphatidylethanolamine, n-C18:1) (periplasm)
   H2O + Phosphatidylethanolamine (dioctadec-11-enoyl, n-C18:1) → 2-Acyl-sn-glycero-3-phosphoethanolamine (n-C18:1) + H+ + Octadecenoate (n-C18:1)  (periplasm)

50. Phospholipase A1 (phosphatidylglycerol, n-C12:0) (periplasm)
   H2O + Phosphatidylglycerol (didodecanoyl, n-C12:0) → 2-Acyl-sn-glycero-3-phosphoglycerol (n-C12:0) + Dodecanoate (n-C12:0) + H+  (periplasm)

51. Phospholipase A1 (phosphatidylglycerol, n-C14:0) (periplasm)
   H2O + Phosphatidylglycerol (ditetradecanoyl, n-C14:0) → 2-Acyl-sn-glycero-3-phosphoglycerol (n-C14:0) + H+ + Tetradecanoate (n-C14:0)  (periplasm)

52. Phospholipase A1 (phosphatidylglycerol, n-C14:1) (periplasm)
   H2O + Phosphatidylglycerol (ditetradec-7-enoyl, n-C14:1) → 2-Acyl-sn-glycero-3-phosphoglycerol (n-C14:1) + H+ + Tetradecenoate (n-C14:1)  (periplasm)

53. Phospholipase A1 (phosphatidylglycerol, n-C18:0) (periplasm)
   H2O + Phosphatidylglycerol (dioctadecanoyl, n-C18:0) → 2-Acyl-sn-glycero-3-phosphoglycerol (n-C18:0) + H+ + Octadecanoate (n-C18:0)  (periplasm)

54. CDP-Diacylglycerol pyrophostatase (n-C14:0), EC 3.6.1.26
   CDP-1,2-ditetradecanoylglycerol + H2O → CMP + 2 H+ + 1,2-ditetradecanoyl-sn-glycerol 3-phosphate  (cytosol)

55. CDP-diacylglycerol synthetase (n-C14:0), EC 2.7.7.41
   CTP + H+ + 1,2-ditetradecanoyl-sn-glycerol 3-phosphate → CDP-1,2-ditetradecanoylglycerol + Diphosphate  (cytosol)
   Genes: WP_083089666.1

56. CDP-Diacylglycerol pyrophostatase (C16:0, C19:0)
   H2O + Cdp diacylglycerol (C16:0, C19:0) → CMP + 2 H+ + 1,2-sn-glycerol 3-phosphate  (cytosol)

57. CDP-diacylglycerol synthetase (C16:0, C19:0)
   CTP + H+ + 1,2-sn-glycerol 3-phosphate → Diphosphate + Cdp diacylglycerol (C16:0, C19:0)  (cytosol)
   Genes: WP_083087926.1

58. CDAPPA190
   H2O + Cdp diacylglycerol (C19:0, C19:0) → CMP + 2 H+ + 1,2-sn-glycerol 3-phosphate  (cytosol)

59. DASYN190190
   CTP + H+ + 1,2-sn-glycerol 3-phosphate → Diphosphate + Cdp diacylglycerol (C19:0, C19:0)  (cytosol)
   Genes: WP_083087926.1

Genes: WP_083084259.1, WP_083089300.1, WP_083089832.1, WP_083085635.1, WP_083089835.1, WP_083089666.1, WP_083087926.1, WP_083084261.1, WP_083087093.1, WP_083088115.1, WP_083089022.1, WP_083089907.1, WP_083085618.1, WP_083088206.1, WP_083089082.1, WP_083087322.1, WP_083087735.1, WP_083084177.1, WP_083087789.1, WP_083087818.1